L-homocysteine biosynthesis in Phanerochaete carnosa HHB-10118-sp

Class: Amino-acid biosynthesis. Proteins placed by automatic annotation (unreviewed entries).

Sub-pathway: L-homocysteine from S-adenosyl-L-homocysteine
Step 1 of 1: adenosylhomocysteinase (EC 3.13.2.1). Genes: PHACADRAFT_253729 (K5WBF4)
  S-adenosyl-L-homocysteine + H2O = L-homocysteine + adenosine [RHEA:21708]
